Organism: Hirschia baltica ATCC 49814, genome GCF_000023785.1 (Alphaproteobacteria); 33 of 33 orthologous groups of one pathway present.

- RplA, Ribosomal protein L1 (COG0081): HBAL_RS10505 (WP_015827926.1, 234 aa)
- RplB, Ribosomal protein L2 (COG0090): HBAL_RS10440 (WP_015827913.1, 275 aa)
- RplC, Ribosomal protein L3 (COG0087): HBAL_RS10455 (WP_015827916.1, 243 aa)
- RplD, Ribosomal protein L4 (COG0088): HBAL_RS10450 (WP_015827915.1, 309 aa)
- RplE, Ribosomal protein L5 (COG0094): HBAL_RS10395 (WP_015827904.1, 186 aa)
- RplF, Ribosomal protein L6P/L9E (COG0097): HBAL_RS10380 (WP_015827901.1, 178 aa)
- RplI, Ribosomal protein L9 (COG0359): HBAL_RS09745 (WP_015827777.1, 197 aa)
- RplJ, Ribosomal protein L10 (COG0244): HBAL_RS10500 (WP_233356669.1, 193 aa)
- RplK, Ribosomal protein L11 (COG0080): HBAL_RS10510 (WP_015827927.1, 142 aa)
- RplL, Ribosomal protein L7/L12 (COG0222): HBAL_RS10495 (WP_015827924.1, 125 aa)
- RplM, Ribosomal protein L13 (COG0102): HBAL_RS09440 (WP_015827716.1, 155 aa)
- RplN, Ribosomal protein L14 (COG0093): HBAL_RS10405 (WP_015827906.1, 122 aa)
- RplO, Ribosomal protein L15 (COG0200): HBAL_RS10360 (WP_015827897.1, 158 aa)
- RplP, Ribosomal protein L16/L10AE (COG0197): HBAL_RS10420 (WP_015827909.1, 137 aa)
- RplQ, Ribosomal protein L17 (COG0203): HBAL_RS10330 (WP_015827891.1, 141 aa)
- RplR, Ribosomal protein L18 (COG0256): HBAL_RS10375 (WP_015827900.1, 120 aa)
- RplS, Ribosomal protein L19 (COG0335): HBAL_RS02595 (WP_015826372.1, 133 aa)
- RplT, Ribosomal protein L20 (COG0292): HBAL_RS00285 (WP_012777916.1, 120 aa)
- RplU, Ribosomal protein L21 (COG0261): HBAL_RS00850 (WP_012778029.1, 208 aa)
- RplV, Ribosomal protein L22 (COG0091): HBAL_RS10430 (WP_015827911.1, 132 aa)
- RplW, Ribosomal protein L23 (COG0089): HBAL_RS10445 (WP_015827914.1, 99 aa)
- RplX, Ribosomal protein L24 (COG0198): HBAL_RS10400 (WP_015827905.1, 105 aa)
- RplY, Ribosomal protein L25 (general stress protein Ctc) (COG1825): HBAL_RS03835 (WP_015826606.1, 209 aa)
- RpmA, Ribosomal protein L27 (COG0211): HBAL_RS00845 (WP_012778028.1, 91 aa)
- RpmB, Ribosomal protein L28 (COG0227): HBAL_RS03900 (WP_015826619.1, 98 aa)
- RpmC, Ribosomal protein L29 (COG0255): HBAL_RS10415 (WP_015827908.1, 68 aa)
- RpmD, Ribosomal protein L30/L7E (COG1841): HBAL_RS10365 (WP_015827898.1, 62 aa)
- RpmE, Ribosomal protein L31 (COG0254): HBAL_RS14935 (WP_015828789.1, 75 aa)
- RpmF, Ribosomal protein L32 (COG0333): HBAL_RS08475 (WP_015827529.1, 60 aa)
- RpmG, Ribosomal protein L33 (COG0267): HBAL_RS09990 (WP_015827825.1, 55 aa)
- RpmH, Ribosomal protein L34 (COG0230): HBAL_RS16585 (WP_015826725.1, 44 aa)
- RpmI, Ribosomal protein L35 (COG0291): HBAL_RS00290 (WP_012777917.1, 66 aa)
- RpmJ, Ribosomal protein L36 (COG0257): HBAL_RS16645 (WP_015828757.1, 41 aa)

Pathway or system: Ribosome 50S subunit.
